Organism: Shewanella violacea DSS12. Proteins placed by automatic annotation (unreviewed entries).

Sub-pathway: L-threonine from L-aspartate
Step 1 of 5: aspartate kinase (EC 2.7.2.4). Genes: lysC (SVI_3595, D4ZC21)
  L-aspartate + ATP = 4-phospho-L-aspartate + ADP [RHEA:23776]
Step 1 of 5: aspartate kinase (EC 2.7.2.4); homoserine dehydrogenase (EC 1.1.1.3). Genes: metL (SVI_3739, D4ZCG5), thrA (SVI_0975, D4ZGZ7)
  L-aspartate + ATP = 4-phospho-L-aspartate + ADP [RHEA:23776]
  L-homoserine + NAD(+) = L-aspartate 4-semialdehyde + NADH + H(+) [RHEA:15757]
  L-homoserine + NADP(+) = L-aspartate 4-semialdehyde + NADPH + H(+) [RHEA:15761]
Step 4 of 5: homoserine kinase (EC 2.7.1.39). Genes: thrB (SVI_0976, D4ZGZ8)
  L-homoserine + ATP = O-phospho-L-homoserine + ADP + H(+) [RHEA:13985]
Step 5 of 5: threonine synthase (EC 4.2.3.1). Genes: thrC (SVI_0977, D4ZGZ9)
  O-phospho-L-homoserine + H2O = L-threonine + phosphate [RHEA:10840]

Pathway: L-threonine biosynthesis (amino-acid biosynthesis) in Shewanella violacea DSS12.
